Organism: Arabidopsis thaliana
Source: MapMan bin assignment (PLAZA 5.0)

Genes assigned to this bin (1):
- HOS1 (ubiquitin-protein ligase)

MapMan bin: Protein translocation > nucleus > nucleocytoplasmic transport > nuclear pore complex (NPC) > outer ring > scaffold nucleoporin (ELYS)
Identifier: 23.5.1.1.1.10
Parent bin: Protein translocation > nucleus > nucleocytoplasmic transport > nuclear pore complex (NPC) > outer ring
